# Terpenoid backbone biosynthesis - Flavobacterium crocinum
KEGG pathway fcr00900
Organism: Flavobacterium crocinum (Prokaryotes > Bacteria > Bacteroidota > Flavobacterium)
The steps and any description are KEGG's general ones. This genome's genes are matched to them by orthology.
Class: Metabolism > Metabolism of terpenoids and polyketides

C10-C20 isoprenoid biosynthesis, bacteria (module M00364, complete in this genome):
1) Dimethylallyl diphosphate + Isopentenyl diphosphate => Geranyl diphosphate. Dimethylallyl diphosphate + Isopentenyl diphosphate <=> Diphosphate + Geranyl diphosphate (R01658, EC 2.5.1.1). Catalysed by geranylgeranyl diphosphate synthase, type II: HYN56_06365.
2) Geranyl diphosphate + Isopentenyl diphosphate => trans,trans-Farnesyl diphosphate. Geranyl diphosphate + Isopentenyl diphosphate <=> Diphosphate + trans,trans-Farnesyl diphosphate (R02003, EC 2.5.1.10). Catalysed by geranylgeranyl diphosphate synthase, type II: HYN56_06365.
3) trans,trans-Farnesyl diphosphate + Isopentenyl diphosphate => Geranylgeranyl diphosphate. trans,trans-Farnesyl diphosphate + Isopentenyl diphosphate <=> Diphosphate + Geranylgeranyl diphosphate (R02061, EC 2.5.1.29). Catalysed by geranylgeranyl diphosphate synthase, type II: HYN56_06365.

C5 isoprenoid biosynthesis, mevalonate pathway (module M00095, partly present):
1) Acetyl-CoA <=> Acetoacetyl-CoA. 2 Acetyl-CoA <=> CoA + Acetoacetyl-CoA (R00238, EC 2.3.1.9). Catalysed by acetyl-CoA C-acetyltransferase: HYN56_15405, HYN56_22545.
2) Acetoacetyl-CoA + Acetyl-CoA => (S)-3-Hydroxy-3-methylglutaryl-CoA. (S)-3-Hydroxy-3-methylglutaryl-CoA + CoA <=> Acetyl-CoA + H2O + Acetoacetyl-CoA (R01978, EC 2.3.3.10). Catalysed by hydroxymethylglutaryl-CoA synthase: HYN56_03320.
3) (S)-3-Hydroxy-3-methylglutaryl-CoA => (R)-Mevalonate. Reaction R02082. No gene is listed for this step.
4) (R)-Mevalonate => (R)-5-Phosphomevalonate. ATP + (R)-Mevalonate <=> ADP + (R)-5-Phosphomevalonate (R02245, EC 2.7.1.36). Catalysed by mevalonate kinase: HYN56_07175.
5) (R)-5-Phosphomevalonate => (R)-5-Diphosphomevalonate. Reaction R03245. No gene is listed for this step.
6) (R)-5-Diphosphomevalonate => Isopentenyl diphosphate. ATP + (R)-5-Diphosphomevalonate <=> ADP + Orthophosphate + Isopentenyl diphosphate + CO2 (R01121, EC 4.1.1.33). Catalysed by diphosphomevalonate decarboxylase: HYN56_07190.
7) Isopentenyl diphosphate <=> Dimethylallyl diphosphate (R01123, EC 5.3.3.2). Catalysed by isopentenyl-diphosphate Delta-isomerase: HYN56_01395.

Further reactions:
* (S)-3-Hydroxy-3-methylglutaryl-CoA <=> (R)-Mevalonate. (R)-Mevalonate + CoA + 2 NAD+ <=> (S)-3-Hydroxy-3-methylglutaryl-CoA + 2 NADH + 2 H+ (R02081, EC 1.1.1.88). Catalysed by hydroxymethylglutaryl-CoA reductase: HYN56_07360.
* D-Glyceraldehyde 3-phosphate + Pyruvate <=> 1-Deoxy-D-xylulose 5-phosphate. Pyruvate + D-Glyceraldehyde 3-phosphate <=> 1-Deoxy-D-xylulose 5-phosphate + CO2 (R05636, EC 2.2.1.7). Catalysed by 1-deoxy-D-xylulose-5-phosphate synthase: HYN56_07890.
* trans,trans-Farnesyl diphosphate => di-trans,poly-cis-Undecaprenyl diphosphate. trans,trans-Farnesyl diphosphate + 8 Isopentenyl diphosphate <=> di-trans,poly-cis-Undecaprenyl diphosphate + 8 Diphosphate (R06447, EC 2.5.1.31). Catalysed by undecaprenyl diphosphate synthase: HYN56_08875.
* trans,trans-Farnesyl diphosphate => all-trans-Octaprenyl diphosphate. trans,trans-Farnesyl diphosphate + 5 Isopentenyl diphosphate <=> all-trans-Octaprenyl diphosphate + 5 Diphosphate (R09248, EC 2.5.1.90). Catalysed by octaprenyl-diphosphate synthase: HYN56_09365.

Modules complete in this genome:
* C10-C20 isoprenoid biosynthesis, bacteria (M00364)
